MapMan bin: Photosynthesis > photorespiration > hydroxypyruvate reductase activities
Species: Oryza brachyantha
Database: MapMan bin assignment (PLAZA 5.0)
Identifier: 1.3.6
Parent bin: Photosynthesis > photorespiration
Child terms with annotated genes: Photosynthesis > photorespiration > hydroxypyruvate reductase activities > peroxisomal hydroxypyruvate reductase (HPR1) (1); Photosynthesis > photorespiration > hydroxypyruvate reductase activities > non-peroxisomal hydroxypyruvate reductase (HPR) (5)

Photosynthesis > photorespiration > hydroxypyruvate reductase activities > peroxisomal hydroxypyruvate reductase (HPR1) (1):
LOC102721512

Photosynthesis > photorespiration > hydroxypyruvate reductase activities > non-peroxisomal hydroxypyruvate reductase (HPR) (5):
LOC102700398, LOC102701784, LOC102702065, OB0066G10010, OB01G18320
